# Carbon fixation pathways in prokaryotes - Halocatena salina
KEGG pathway haad00720
Organism: Halocatena salina (Prokaryotes > Archaea > Methanobacteriota > Halocatena)
Genes are placed on KEGG's reference pathway by orthology. The organism may not use every step.
Class: Metabolism > Energy metabolism

Reductive citrate cycle (Arnon-Buchanan cycle) (module M00173, partly present):
Step 1: Acetyl-CoA => Pyruvate. 2 Reduced ferredoxin + Acetyl-CoA + CO2 + 2 H+ <=> 2 Oxidized ferredoxin + Pyruvate + CoA (R01196, EC 1.2.7.1, 1.2.7.11). Catalysed by pyruvate ferredoxin oxidoreductase alpha subunit: MW046_04140; pyruvate ferredoxin oxidoreductase beta subunit: MW046_04135; 2-oxoglutarate/2-oxoacid ferredoxin oxidoreductase subunit alpha: MW046_03750; 2-oxoglutarate/2-oxoacid ferredoxin oxidoreductase subunit beta: MW046_03755.
Step 2: Pyruvate => Phosphoenolpyruvate. ATP + Pyruvate + H2O <=> AMP + Phosphoenolpyruvate + Orthophosphate (R00199, EC 2.7.9.2). Catalysed by pyruvate, water dikinase: ppsA (MW046_07160).
Step 3: Phosphoenolpyruvate => Oxaloacetate. Orthophosphate + Oxaloacetate <=> H2O + Phosphoenolpyruvate + CO2 (R00345, EC 4.1.1.31). Catalysed by phosphoenolpyruvate carboxylase: ppc (MW046_02455).
Step 4: Oxaloacetate => (S)-Malate. (S)-Malate + NAD+ <=> Oxaloacetate + NADH + H+ (R00342, EC 1.1.1.37). Catalysed by malate dehydrogenase: MW046_05095.
Step 5: (S)-Malate <=> Fumarate. (S)-Malate <=> Fumarate + H2O (R01082, EC 4.2.1.2). Catalysed by fumarate hydratase, class II: MW046_05485.
Step 6: Fumarate <=> Succinate. Quinone + Succinate <=> Hydroquinone + Fumarate (R02164, EC 1.3.5.1). Catalysed by succinate dehydrogenase flavoprotein subunit: MW046_03490; succinate dehydrogenase iron-sulfur subunit: MW046_03495, MW046_12265; succinate dehydrogenase cytochrome b subunit: sdhC (MW046_03505).
Step 7: Succinate => Succinyl-CoA. ATP + Succinate + CoA <=> ADP + Orthophosphate + Succinyl-CoA (R00405, EC 6.2.1.5). Catalysed by succinyl-CoA synthetase alpha subunit: sucD (MW046_02960); succinyl-CoA synthetase beta subunit: sucC (MW046_02955).
Step 8: Succinyl-CoA => 2-Oxoglutarate. 2 Reduced ferredoxin + Succinyl-CoA + CO2 + 2 H+ <=> 2 Oxidized ferredoxin + 2-Oxoglutarate + CoA (R01197, EC 1.2.7.11, 1.2.7.3). Catalysed by 2-oxoglutarate/2-oxoacid ferredoxin oxidoreductase subunit alpha: MW046_03750; 2-oxoglutarate/2-oxoacid ferredoxin oxidoreductase subunit beta: MW046_03755.
Step 9: 2-Oxoglutarate => Isocitrate. Isocitrate + NADP+ <=> 2-Oxoglutarate + CO2 + NADPH + H+ (R00267, EC 1.1.1.42). Catalysed by isocitrate dehydrogenase: icd (MW046_07230).
Step 10: Isocitrate => cis-Aconitate. Isocitrate <=> cis-Aconitate + H2O (R01900, EC 4.2.1.3). Catalysed by aconitate hydratase: MW046_03905.
Step 11: cis-Aconitate => Citrate. Citrate <=> cis-Aconitate + H2O (R01325, EC 4.2.1.3). Catalysed by aconitate hydratase: MW046_03905.
Step 12: Citrate => (3S)-Citryl-CoA. Reaction R01322. No gene is listed for this step.
Step 13: (3S)-Citryl-CoA => Oxaloacetate + Acetyl-CoA. Reaction R00354. No gene is listed for this step.

Dicarboxylate-hydroxybutyrate cycle (module M00374, partly present):
Step 1: Acetyl-CoA => Pyruvate. Reaction R01196 (MW046_04140, MW046_04135, MW046_03750, MW046_03755), as in step 1 of module M00173.
Step 2: Pyruvate => Phosphoenolpyruvate. Reaction R00199 (ppsA), as in step 2 of module M00173.
Step 3: Phosphoenolpyruvate => Oxaloacetate. Reaction R00345 (ppc), as in step 3 of module M00173.
Step 4: Oxaloacetate => (S)-Malate. Reaction R00342 (MW046_05095), as in step 4 of module M00173.
Step 5: (S)-Malate <=> Fumarate. Reaction R01082 (MW046_05485), as in step 5 of module M00173.
Step 6: Fumarate <=> Succinate. Reaction R02164 (MW046_03490, MW046_03495, MW046_12265, sdhC), as in step 6 of module M00173.
Step 7: Succinate => Succinyl-CoA. Reaction R00405 (sucD, sucC), as in step 7 of module M00173.
Step 8: Succinyl-CoA => Succinate semialdehyde. Reaction R09280. No gene is listed for this step.
Step 9: Succinate semialdehyde => 4-Hydroxybutanoic acid. Reaction R09281. No gene is listed for this step.
Step 10: 4-Hydroxybutanoic acid => 4-Hydroxybutyryl-CoA. Reaction R09279. No gene is listed for this step.
Step 11: 4-Hydroxybutyryl-CoA => Crotonoyl-CoA. Reaction R10782. No gene is listed for this step.
Step 12: Crotonoyl-CoA => (S)-3-Hydroxybutanoyl-CoA. (S)-3-Hydroxybutanoyl-CoA <=> Crotonoyl-CoA + H2O (R03026, EC 4.2.1.17). Catalysed by enoyl-CoA hydratase / 3-hydroxyacyl-CoA dehydrogenase: MW046_05845.
Step 13: (S)-3-Hydroxybutanoyl-CoA => Acetoacetyl-CoA. (S)-3-Hydroxybutanoyl-CoA + NAD+ <=> Acetoacetyl-CoA + NADH + H+ (R01975, EC 1.1.1.35). Catalysed by enoyl-CoA hydratase / 3-hydroxyacyl-CoA dehydrogenase: MW046_05845.
Step 14: Acetoacetyl-CoA => Acetyl-CoA. 2 Acetyl-CoA <=> CoA + Acetoacetyl-CoA (R00238, EC 2.3.1.9). Catalysed by acetyl-CoA C-acetyltransferase: MW046_01435, MW046_02010, MW046_04430.

Further reactions:
* (S)-Methylmalonyl-CoA => (R)-Methylmalonyl-CoA. (R)-Methylmalonyl-CoA <=> (S)-Methylmalonyl-CoA (R02765, EC 5.1.99.1). Catalysed by methylmalonyl-CoA/ethylmalonyl-CoA epimerase: mce (MW046_06195).
* (R)-Methylmalonyl-CoA <=> Succinyl-CoA (R00833, EC 5.4.99.2). Catalysed by methylmalonyl-CoA mutase, N-terminal domain: MW046_06190, MW046_13075; methylmalonyl-CoA mutase, C-terminal domain: MW046_05675.
* 10-Formyltetrahydrofolate => 5,10-Methenyltetrahydrofolate. 5,10-Methenyltetrahydrofolate + H2O <=> 10-Formyltetrahydrofolate + H+ (R01655, EC 3.5.4.9). Catalysed by methylenetetrahydrofolate dehydrogenase (NADP+) / methenyltetrahydrofolate cyclohydrolase: MW046_03560, MW046_16090.
* 5,10-Methenyltetrahydrofolate => 5,10-Methylenetetrahydrofolate. 5,10-Methylenetetrahydrofolate + NADP+ <=> 5,10-Methenyltetrahydrofolate + NADPH (R01220, EC 1.5.1.5). Catalysed by methylenetetrahydrofolate dehydrogenase (NADP+) / methenyltetrahydrofolate cyclohydrolase: MW046_03560, MW046_16090.
* Acetate => Acetyl-CoA. ATP + Acetate + CoA <=> AMP + Diphosphate + Acetyl-CoA (R00235, EC 6.2.1.1). Catalysed by acetyl-CoA synthetase: acs (MW046_02815), MW046_06180, MW046_17885.
